# Itm2b
Organism: Rattus norvegicus (translated from human by orthology)
Evidence: text mining, prediction, high-throughput screens or automatic expansion of pathway diagrams; not curated as such by hand
Identifier: Q5XIE8
Protein name: Integral membrane protein 2B

Text-mined or predicted regulation:
1. Transcription factors without a cited paper, each regulates transcription of Itm2b: A0A8I5ZMQ8, Ets1, Foxa1, Hnf4a, Spi1, Tfap2c [PAZAR, DoRothEA confidence D]; Egr1 [HOCOMOCO, PAZAR, DoRothEA confidence C]